Organism: Trochodendron aralioides
Source: MapMan bin assignment (PLAZA 5.0)

Genes assigned to this bin (3):
- TAR633G1004
- TAR362G0016
- TAR633G0003

MapMan bin: Protein biosynthesis > ribosome biogenesis > large ribosomal subunit (LSU) > LSU proteome > component RPL5
Identifier: 17.1.2.1.3
Parent bin: Protein biosynthesis > ribosome biogenesis > large ribosomal subunit (LSU) > LSU proteome
